RNA biosynthesis > RNA polymerase III-dependent transcription > TFIIIb transcription factor complex > component BDP1
Vaccinium macrocarpon, MapMan bin assignment (PLAZA 5.0)

Identifier: 15.4.3.2
Parent bin: RNA biosynthesis > RNA polymerase III-dependent transcription > TFIIIb transcription factor complex

Genes assigned to this bin (1):
- vmacro15435
